ecModel (Yeast-Species-GEMs, ec_Saccharomyces_cerevisiae_GEM): Sphingolipid metabolism
Organism: Saccharomyces cerevisiae S288C
114 reactions and 16 genes.

reaction | equation | compartment | EC | gene rule | PMID
r_0596No1: IPS phospholipase C (No1) | H2O [endoplasmic reticulum] + mannosylinositol phosphorylceramide A (C24) [endoplasmic reticulum] + 1.3228e-05 prot_P40015 [cytoplasm] => ceramide-1 (C24) [endoplasmic reticulum] + mannose-1D-myo-inositol 1-phosphate [endoplasmic reticulum] | several | - | ISC1 | -
r_0259No1: ceramide-1 hydroxylase (24C) (No1) | ceramide-1 (C24) [endoplasmic reticulum] + H+ [endoplasmic reticulum] + NADPH [endoplasmic reticulum] + oxygen [endoplasmic reticulum] + 3.0864e-07 prot_P38992 [cytoplasm] => ceramide-2 (C24) [endoplasmic reticulum] + H2O [endoplasmic reticulum] + NADP(+) [endoplasmic reticulum] | several | - | SUR2 | -
arm_r_0342: dihydroceramidase (arm) | ceramide-2 (C24) => pmet_r_0342 | endoplasmic reticulum | - | YPC1 or YDC1 | -
r_0342No1: dihydroceramidase (No1) | 1.7253e-06 prot_P38298 [cytoplasm] + pmet_r_0342 [endoplasmic reticulum] => lignoceric acid [endoplasmic reticulum] + phytosphingosine [endoplasmic reticulum] | several | - | YPC1 | -
arm_r_0340: dihydroceramidase (arm) | lignoceric acid + sphinganine => pmet_r_0340 | endoplasmic reticulum | - | YPC1 or YDC1 | -
r_0340No1: dihydroceramidase (No1) | pmet_r_0340 [endoplasmic reticulum] + 1.7253e-06 prot_P38298 [cytoplasm] => ceramide-1 (C24) [endoplasmic reticulum] | several | - | YPC1 | -
arm_r_0340_REV: dihydroceramidase (reversible) (arm) | ceramide-1 (C24) => pmet_r_0340_REV | endoplasmic reticulum | - | YPC1 or YDC1 | -
r_0340_REVNo1: dihydroceramidase (reversible) (No1) | 1.7253e-06 prot_P38298 [cytoplasm] + pmet_r_0340_REV [endoplasmic reticulum] => lignoceric acid [endoplasmic reticulum] + sphinganine [endoplasmic reticulum] | several | - | YPC1 | -
arm_r_0919: phytoceramidase (arm) | lignoceric acid + phytosphingosine => pmet_r_0919 | endoplasmic reticulum | - | YPC1 or YDC1 | -
r_0919No1: phytoceramidase (No1) | 1.7253e-06 prot_P38298 [cytoplasm] + pmet_r_0919 [endoplasmic reticulum] => ceramide-2 (C24) [endoplasmic reticulum] | several | - | YPC1 | -
r_0919No2: phytoceramidase (No2) | 1.7253e-06 prot_Q02896 [cytoplasm] + pmet_r_0919 [endoplasmic reticulum] => ceramide-2 (C24) [endoplasmic reticulum] | several | - | YDC1 | -
arm_r_0263: ceramide-1 synthase (24C) (arm) | sphinganine + tetracosanoyl-CoA => pmet_r_0263 | endoplasmic reticulum | - | (LAG1 and LIP1) or (LAC1 and LIP1) | -
r_0263No1: ceramide-1 synthase (24C) (No1) | pmet_r_0263 [endoplasmic reticulum] + 0.0046922 prot_P38703 [cytoplasm] + 0.0046922 prot_Q03579 [cytoplasm] => ceramide-1 (C24) [endoplasmic reticulum] + CoA [endoplasmic reticulum] + H+ [endoplasmic reticulum] | several | - | LAG1 and LIP1 | -
r_0263No2: ceramide-1 synthase (24C) (No2) | pmet_r_0263 [endoplasmic reticulum] + 0.0046922 prot_Q03579 [cytoplasm] + 0.0046922 prot_P28496 [cytoplasm] => ceramide-1 (C24) [endoplasmic reticulum] + CoA [endoplasmic reticulum] + H+ [endoplasmic reticulum] | several | - | LAC1 and LIP1 | -
arm_r_0264: ceramide-1 synthase (26C) (arm) | hexacosanoyl-CoA + sphinganine => pmet_r_0264 | endoplasmic reticulum | - | (LAG1 and LIP1) or (LAC1 and LIP1) | -
r_0264No1: ceramide-1 synthase (26C) (No1) | 0.0046922 prot_P38703 [cytoplasm] + 0.0046922 prot_Q03579 [cytoplasm] + pmet_r_0264 [endoplasmic reticulum] => ceramide-1 (C26) [endoplasmic reticulum] + CoA [endoplasmic reticulum] + H+ [endoplasmic reticulum] | several | - | LAG1 and LIP1 | -
r_0261No1: ceramide-1 hydroxylase (26C) (No1) | ceramide-1 (C26) [endoplasmic reticulum] + H+ [endoplasmic reticulum] + NADPH [endoplasmic reticulum] + oxygen [endoplasmic reticulum] + 3.0864e-07 prot_P38992 [cytoplasm] => ceramide-2 (C26) [endoplasmic reticulum] + H2O [endoplasmic reticulum] + NADP(+) [endoplasmic reticulum] | several | - | SUR2 | -
arm_r_0343: dihydroceramidase (arm) | ceramide-2 (C26) => pmet_r_0343 | endoplasmic reticulum | - | YPC1 or YDC1 | -
r_0343No1: dihydroceramidase (No1) | 1.7253e-06 prot_P38298 [cytoplasm] + pmet_r_0343 [endoplasmic reticulum] => cerotic acid [endoplasmic reticulum] + phytosphingosine [endoplasmic reticulum] | several | - | YPC1 | -
arm_r_0341: dihydroceramidase (arm) | cerotic acid + sphinganine => pmet_r_0341 | endoplasmic reticulum | - | YPC1 or YDC1 | -
r_0341No1: dihydroceramidase (No1) | 1.7253e-06 prot_P38298 [cytoplasm] + pmet_r_0341 [endoplasmic reticulum] => ceramide-1 (C26) [endoplasmic reticulum] | several | - | YPC1 | -
arm_r_0341_REV: dihydroceramidase (reversible) (arm) | ceramide-1 (C26) => pmet_r_0341_REV | endoplasmic reticulum | - | YPC1 or YDC1 | -
r_0341_REVNo1: dihydroceramidase (reversible) (No1) | 1.7253e-06 prot_P38298 [cytoplasm] + pmet_r_0341_REV [endoplasmic reticulum] => cerotic acid [endoplasmic reticulum] + sphinganine [endoplasmic reticulum] | several | - | YPC1 | -
r_0922No1: phytosphingosine synthesis (No1) | H+ [endoplasmic reticulum] + NADPH [endoplasmic reticulum] + oxygen [endoplasmic reticulum] + sphinganine [endoplasmic reticulum] + 3.0864e-07 prot_P38992 [cytoplasm] => H2O [endoplasmic reticulum] + NADP(+) [endoplasmic reticulum] + phytosphingosine [endoplasmic reticulum] | several | - | SUR2 | -
arm_r_0265: ceramide-2 synthase (24C) (arm) | phytosphingosine + tetracosanoyl-CoA => pmet_r_0265 | endoplasmic reticulum | - | (LAG1 and LIP1) or (LAC1 and LIP1) | -
r_0265No1: ceramide-2 synthase (24C) (No1) | 0.0046922 prot_P38703 [cytoplasm] + 0.0046922 prot_Q03579 [cytoplasm] + pmet_r_0265 [endoplasmic reticulum] => ceramide-2 (C24) [endoplasmic reticulum] + CoA [endoplasmic reticulum] + H+ [endoplasmic reticulum] | several | - | LAG1 and LIP1 | -
r_0265No2: ceramide-2 synthase (24C) (No2) | 0.0046922 prot_Q03579 [cytoplasm] + 0.0046922 prot_P28496 [cytoplasm] + pmet_r_0265 [endoplasmic reticulum] => ceramide-2 (C24) [endoplasmic reticulum] + CoA [endoplasmic reticulum] + H+ [endoplasmic reticulum] | several | - | LAC1 and LIP1 | -
arm_r_0266: ceramide-2 synthase (26C) (arm) | hexacosanoyl-CoA + phytosphingosine => pmet_r_0266 | endoplasmic reticulum | - | (LAG1 and LIP1) or (LAC1 and LIP1) | -
r_0266No1: ceramide-2 synthase (26C) (No1) | 0.0046922 prot_P38703 [cytoplasm] + 0.0046922 prot_Q03579 [cytoplasm] + pmet_r_0266 [endoplasmic reticulum] => ceramide-2 (C26) [endoplasmic reticulum] + CoA [endoplasmic reticulum] + H+ [endoplasmic reticulum] | several | - | LAG1 and LIP1 | -
r_0266No2: ceramide-2 synthase (26C) (No2) | 0.0046922 prot_Q03579 [cytoplasm] + 0.0046922 prot_P28496 [cytoplasm] + pmet_r_0266 [endoplasmic reticulum] => ceramide-2 (C26) [endoplasmic reticulum] + CoA [endoplasmic reticulum] + H+ [endoplasmic reticulum] | several | - | LAC1 and LIP1 | -
arm_r_1006: sphingolipid long chain base kinase (phytosphingosine) (arm) | ATP + phytosphingosine => pmet_r_1006 | endoplasmic reticulum | - | LCB5 or LCB4 | -
r_1006No1: sphingolipid long chain base kinase (phytosphingosine) (No1) | pmet_r_1006 [endoplasmic reticulum] + 0.0065053 prot_Q06147 [cytoplasm] => ADP [endoplasmic reticulum] + H+ [endoplasmic reticulum] + phytosphingosine 1-phosphate [endoplasmic reticulum] | several | - | LCB5 | -
r_0921No1: Phytosphingosine phosphate lyase (No1) | phytosphingosine 1-phosphate [endoplasmic reticulum] + 6.4599e-06 prot_Q05567 [cytoplasm] => 2-hydroxyhexadecanal [endoplasmic reticulum] + O-phosphoethanolamine [endoplasmic reticulum] | several | - | DPL1 | -
arm_r_1004: sphingoid base-phosphate phosphatase (phytosphingosine 1-phosphate) (arm) | H2O + phytosphingosine 1-phosphate => pmet_r_1004 | endoplasmic reticulum | - | LCB3 or YSR3 | -
r_1004No1: sphingoid base-phosphate phosphatase (phytosphingosine 1-phosphate) (No1) | pmet_r_1004 [endoplasmic reticulum] + 3.3347e-07 prot_P47013 [cytoplasm] => phosphate [endoplasmic reticulum] + phytosphingosine [endoplasmic reticulum] | several | - | LCB3 | -
r_1004No2: sphingoid base-phosphate phosphatase (phytosphingosine 1-phosphate) (No2) | pmet_r_1004 [endoplasmic reticulum] + 3.3347e-07 prot_P23501 [cytoplasm] => phosphate [endoplasmic reticulum] + phytosphingosine [endoplasmic reticulum] | several | - | YSR3 | -
r_1006No2: sphingolipid long chain base kinase (phytosphingosine) (No2) | pmet_r_1006 [endoplasmic reticulum] + 0.0065053 prot_Q12246 [cytoplasm] => ADP [endoplasmic reticulum] + H+ [endoplasmic reticulum] + phytosphingosine 1-phosphate [endoplasmic reticulum] | several | - | LCB4 | -
arm_r_1007: sphingolipid long chain base kinase (sphinganine) (arm) | ATP + sphinganine => pmet_r_1007 | endoplasmic reticulum | - | LCB5 or LCB4 | -
r_1007No1: sphingolipid long chain base kinase (sphinganine) (No1) | 0.0065053 prot_Q06147 [cytoplasm] + pmet_r_1007 [endoplasmic reticulum] => ADP [endoplasmic reticulum] + H+ [endoplasmic reticulum] + sphinganine 1-phosphate [endoplasmic reticulum] | several | - | LCB5 | -
r_1003No1: sphinganine phosphate lyase (No1) | sphinganine 1-phosphate [endoplasmic reticulum] + 6.4599e-06 prot_Q05567 [cytoplasm] => hexadecanal [endoplasmic reticulum] + O-phosphoethanolamine [endoplasmic reticulum] | several | - | DPL1 | -
arm_r_1005: sphingoid base-phosphate phosphatase (sphinganine 1-phosphatase) (arm) | H2O + sphinganine 1-phosphate => pmet_r_1005 | endoplasmic reticulum | - | LCB3 or YSR3 | -
r_1005No1: sphingoid base-phosphate phosphatase (sphinganine 1-phosphatase) (No1) | 3.3347e-07 prot_P47013 [cytoplasm] + pmet_r_1005 [endoplasmic reticulum] => phosphate [endoplasmic reticulum] + sphinganine [endoplasmic reticulum] | several | - | LCB3 | -
r_1005No2: sphingoid base-phosphate phosphatase (sphinganine 1-phosphatase) (No2) | 3.3347e-07 prot_P23501 [cytoplasm] + pmet_r_1005 [endoplasmic reticulum] => phosphate [endoplasmic reticulum] + sphinganine [endoplasmic reticulum] | several | - | YSR3 | -
r_1007No2: sphingolipid long chain base kinase (sphinganine) (No2) | 0.0065053 prot_Q12246 [cytoplasm] + pmet_r_1007 [endoplasmic reticulum] => ADP [endoplasmic reticulum] + H+ [endoplasmic reticulum] + sphinganine 1-phosphate [endoplasmic reticulum] | several | - | LCB4 | -
r_0341_REVNo2: dihydroceramidase (reversible) (No2) | 1.7253e-06 prot_Q02896 [cytoplasm] + pmet_r_0341_REV [endoplasmic reticulum] => cerotic acid [endoplasmic reticulum] + sphinganine [endoplasmic reticulum] | several | - | YDC1 | -
r_0341No2: dihydroceramidase (No2) | 1.7253e-06 prot_Q02896 [cytoplasm] + pmet_r_0341 [endoplasmic reticulum] => ceramide-1 (C26) [endoplasmic reticulum] | several | - | YDC1 | -
r_0343No2: dihydroceramidase (No2) | 1.7253e-06 prot_Q02896 [cytoplasm] + pmet_r_0343 [endoplasmic reticulum] => cerotic acid [endoplasmic reticulum] + phytosphingosine [endoplasmic reticulum] | several | - | YDC1 | -
r_0264No2: ceramide-1 synthase (26C) (No2) | 0.0046922 prot_Q03579 [cytoplasm] + 0.0046922 prot_P28496 [cytoplasm] + pmet_r_0264 [endoplasmic reticulum] => ceramide-1 (C26) [endoplasmic reticulum] + CoA [endoplasmic reticulum] + H+ [endoplasmic reticulum] | several | - | LAC1 and LIP1 | -
r_0340_REVNo2: dihydroceramidase (reversible) (No2) | 1.7253e-06 prot_Q02896 [cytoplasm] + pmet_r_0340_REV [endoplasmic reticulum] => lignoceric acid [endoplasmic reticulum] + sphinganine [endoplasmic reticulum] | several | - | YDC1 | -
r_0340No2: dihydroceramidase (No2) | pmet_r_0340 [endoplasmic reticulum] + 1.7253e-06 prot_Q02896 [cytoplasm] => ceramide-1 (C24) [endoplasmic reticulum] | several | - | YDC1 | -
r_0342No2: dihydroceramidase (No2) | 1.7253e-06 prot_Q02896 [cytoplasm] + pmet_r_0342 [endoplasmic reticulum] => lignoceric acid [endoplasmic reticulum] + phytosphingosine [endoplasmic reticulum] | several | - | YDC1 | -
r_0597No1: IPS phospholipase C (No1) | H2O [endoplasmic reticulum] + mannosylinositol phosphorylceramide A (C26) [endoplasmic reticulum] + 1.3228e-05 prot_P40015 [cytoplasm] => ceramide-1 (C26) [endoplasmic reticulum] + mannose-1D-myo-inositol 1-phosphate [endoplasmic reticulum] | several | - | ISC1 | -
r_0598No1: IPS phospholipase C (No1) | H2O [endoplasmic reticulum] + mannosylinositol phosphorylceramide B' (C24) [endoplasmic reticulum] + 1.3228e-05 prot_P40015 [cytoplasm] => ceramide-2' (C24) [endoplasmic reticulum] + mannose-1D-myo-inositol 1-phosphate [endoplasmic reticulum] | several | - | ISC1 | -
r_0599No1: IPS phospholipase C (No1) | H2O [endoplasmic reticulum] + mannosylinositol phosphorylceramide B' (C26) [endoplasmic reticulum] + 1.3228e-05 prot_P40015 [cytoplasm] => ceramide-2' (C26) [endoplasmic reticulum] + mannose-1D-myo-inositol 1-phosphate [endoplasmic reticulum] | several | - | ISC1 | -
r_0600No1: IPS phospholipase C (No1) | H2O [endoplasmic reticulum] + mannosylinositol phosphorylceramide B (C24) [endoplasmic reticulum] + 1.3228e-05 prot_P40015 [cytoplasm] => ceramide-2 (C24) [endoplasmic reticulum] + mannose-1D-myo-inositol 1-phosphate [endoplasmic reticulum] | several | - | ISC1 | -
r_0601No1: IPS phospholipase C (No1) | H2O [endoplasmic reticulum] + mannosylinositol phosphorylceramide B (C26) [endoplasmic reticulum] + 1.3228e-05 prot_P40015 [cytoplasm] => ceramide-2 (C26) [endoplasmic reticulum] + mannose-1D-myo-inositol 1-phosphate [endoplasmic reticulum] | several | - | ISC1 | -
r_0602No1: IPS phospholipase C (No1) | H2O [endoplasmic reticulum] + mannosylinositol phosphorylceramide C (C24) [endoplasmic reticulum] + 1.3228e-05 prot_P40015 [cytoplasm] => ceramide-3 (C24) [endoplasmic reticulum] + mannose-1D-myo-inositol 1-phosphate [endoplasmic reticulum] | several | - | ISC1 | -
r_0603No1: IPS phospholipase C (No1) | H2O [endoplasmic reticulum] + mannosylinositol phosphorylceramide C (C26) [endoplasmic reticulum] + 1.3228e-05 prot_P40015 [cytoplasm] => ceramide-3 (C26) [endoplasmic reticulum] + mannose-1D-myo-inositol 1-phosphate [endoplasmic reticulum] | several | - | ISC1 | -
r_0604No1: IPS phospholipase C (No1) | H2O [endoplasmic reticulum] + mannosylinositol phosphorylceramide D (C24) [endoplasmic reticulum] + 1.3228e-05 prot_P40015 [cytoplasm] => ceramide-4 (C24) [endoplasmic reticulum] + mannose-1D-myo-inositol 1-phosphate [endoplasmic reticulum] | several | - | ISC1 | -
r_0605No1: IPS phospholipase C (No1) | H2O [endoplasmic reticulum] + mannosylinositol phosphorylceramide D (C26) [endoplasmic reticulum] + 1.3228e-05 prot_P40015 [cytoplasm] => ceramide-4 (C26) [endoplasmic reticulum] + mannose-1D-myo-inositol 1-phosphate [endoplasmic reticulum] | several | - | ISC1 | -
r_0606No1: IPS phospholipase C (No1) | H2O [endoplasmic reticulum] + inositol phosphomannosylinositol phosphoceramide A (C24) [endoplasmic reticulum] + 1.3228e-05 prot_P40015 [cytoplasm] => ceramide-1 (C24) [endoplasmic reticulum] + mannose-(1D-myo-inositol 1-phosphate)2 [endoplasmic reticulum] | several | - | ISC1 | -
r_0607No1: IPS phospholipase C (No1) | H2O [endoplasmic reticulum] + inositol phosphomannosylinositol phosphoceramide A (C26) [endoplasmic reticulum] + 1.3228e-05 prot_P40015 [cytoplasm] => ceramide-1 (C26) [endoplasmic reticulum] + mannose-(1D-myo-inositol 1-phosphate)2 [endoplasmic reticulum] | several | - | ISC1 | -
r_0608No1: IPS phospholipase C (No1) | H2O [endoplasmic reticulum] + inositol phosphomannosylinositol phosphoceramide B' (C24) [endoplasmic reticulum] + 1.3228e-05 prot_P40015 [cytoplasm] => ceramide-2' (C24) [endoplasmic reticulum] + mannose-(1D-myo-inositol 1-phosphate)2 [endoplasmic reticulum] | several | - | ISC1 | -
r_0609No1: IPS phospholipase C (No1) | H2O [endoplasmic reticulum] + inositol phosphomannosylinositol phosphoceramide B' (C26) [endoplasmic reticulum] + 1.3228e-05 prot_P40015 [cytoplasm] => ceramide-2' (C26) [endoplasmic reticulum] + mannose-(1D-myo-inositol 1-phosphate)2 [endoplasmic reticulum] | several | - | ISC1 | -
r_0610No1: IPS phospholipase C (No1) | H2O [endoplasmic reticulum] + inositol phosphomannosylinositol phosphoceramide B (C24) [endoplasmic reticulum] + 1.3228e-05 prot_P40015 [cytoplasm] => ceramide-2 (C24) [endoplasmic reticulum] + mannose-(1D-myo-inositol 1-phosphate)2 [endoplasmic reticulum] | several | - | ISC1 | -
r_0611No1: IPS phospholipase C (No1) | H2O [endoplasmic reticulum] + inositol phosphomannosylinositol phosphoceramide B (C26) [endoplasmic reticulum] + 1.3228e-05 prot_P40015 [cytoplasm] => ceramide-2 (C26) [endoplasmic reticulum] + mannose-(1D-myo-inositol 1-phosphate)2 [endoplasmic reticulum] | several | - | ISC1 | -
r_0612No1: IPS phospholipase C (No1) | H2O [endoplasmic reticulum] + inositol phosphomannosylinositol phosphoceramide C (C24) [endoplasmic reticulum] + 1.3228e-05 prot_P40015 [cytoplasm] => ceramide-3 (C24) [endoplasmic reticulum] + mannose-(1D-myo-inositol 1-phosphate)2 [endoplasmic reticulum] | several | - | ISC1 | -
r_0613No1: IPS phospholipase C (No1) | H2O [endoplasmic reticulum] + inositol phosphomannosylinositol phosphoceramide C (C26) [endoplasmic reticulum] + 1.3228e-05 prot_P40015 [cytoplasm] => ceramide-3 (C26) [endoplasmic reticulum] + mannose-(1D-myo-inositol 1-phosphate)2 [endoplasmic reticulum] | several | - | ISC1 | -
r_0614No1: IPS phospholipase C (No1) | H2O [endoplasmic reticulum] + inositol phosphomannosylinositol phosphoceramide D (C24) [endoplasmic reticulum] + 1.3228e-05 prot_P40015 [cytoplasm] => ceramide-4 (C24) [endoplasmic reticulum] + mannose-(1D-myo-inositol 1-phosphate)2 [endoplasmic reticulum] | several | - | ISC1 | -
r_0615No1: IPS phospholipase C (No1) | H2O [endoplasmic reticulum] + inositol phosphomannosylinositol phosphoceramide D (C26) [endoplasmic reticulum] + 1.3228e-05 prot_P40015 [cytoplasm] => ceramide-4 (C26) [endoplasmic reticulum] + mannose-(1D-myo-inositol 1-phosphate)2 [endoplasmic reticulum] | several | - | ISC1 | -
r_0616No1: IPS phospholipase C (No1) | H2O [mitochondrion] + inositol-P-ceramide A (C24) [mitochondrion] + 1.3228e-05 prot_P40015 [cytoplasm] => 1D-myo-inositol 3-phosphate [mitochondrion] + ceramide-1 (C24) [mitochondrion] | several | - | ISC1 | -
r_0617No1: IPS phospholipase C (No1) | H2O [mitochondrion] + inositol-P-ceramide A (C26) [mitochondrion] + 1.3228e-05 prot_P40015 [cytoplasm] => 1D-myo-inositol 3-phosphate [mitochondrion] + ceramide-1 (C26) [mitochondrion] | several | - | ISC1 | -
r_0618No1: IPS phospholipase C (No1) | H2O [mitochondrion] + inositol-P-ceramide B' (C24) [mitochondrion] + 1.3228e-05 prot_P40015 [cytoplasm] => 1D-myo-inositol 3-phosphate [mitochondrion] + ceramide-2' (C24) [mitochondrion] | several | - | ISC1 | -
r_0619No1: IPS phospholipase C (No1) | H2O [mitochondrion] + inositol-P-ceramide B' (C26) [mitochondrion] + 1.3228e-05 prot_P40015 [cytoplasm] => 1D-myo-inositol 3-phosphate [mitochondrion] + ceramide-2' (C26) [mitochondrion] | several | - | ISC1 | -
r_0620No1: IPS phospholipase C (No1) | H2O [mitochondrion] + inositol-P-ceramide B (C24) [mitochondrion] + 1.3228e-05 prot_P40015 [cytoplasm] => 1D-myo-inositol 3-phosphate [mitochondrion] + ceramide-2 (C24) [mitochondrion] | several | - | ISC1 | -
r_0621No1: IPS phospholipase C (No1) | H2O [mitochondrion] + inositol-P-ceramide B (C26) [mitochondrion] + 1.3228e-05 prot_P40015 [cytoplasm] => 1D-myo-inositol 3-phosphate [mitochondrion] + ceramide-2 (C26) [mitochondrion] | several | - | ISC1 | -
r_0622No1: IPS phospholipase C (No1) | H2O [mitochondrion] + inositol-P-ceramide C (C24) [mitochondrion] + 1.3228e-05 prot_P40015 [cytoplasm] => 1D-myo-inositol 3-phosphate [mitochondrion] + ceramide-3 (C24) [mitochondrion] | several | - | ISC1 | -
r_0623No1: IPS phospholipase C (No1) | H2O [mitochondrion] + inositol-P-ceramide C (C26) [mitochondrion] + 1.3228e-05 prot_P40015 [cytoplasm] => 1D-myo-inositol 3-phosphate [mitochondrion] + ceramide-3 (C26) [mitochondrion] | several | - | ISC1 | -
r_0624No1: IPS phospholipase C (No1) | H2O [mitochondrion] + inositol-P-ceramide D (C24) [mitochondrion] + 1.3228e-05 prot_P40015 [cytoplasm] => 1D-myo-inositol 3-phosphate [mitochondrion] + ceramide-4 (C24) [mitochondrion] | several | - | ISC1 | -
r_0625No1: IPS phospholipase C (No1) | H2O [mitochondrion] + inositol-P-ceramide D (C26) [mitochondrion] + 1.3228e-05 prot_P40015 [cytoplasm] => 1D-myo-inositol 3-phosphate [mitochondrion] + ceramide-4 (C26) [mitochondrion] | several | - | ISC1 | -
r_0626No1: IPS phospholipase C (No1) | H2O [mitochondrion] + mannosylinositol phosphorylceramide A (C24) [mitochondrion] + 1.3228e-05 prot_P40015 [cytoplasm] => ceramide-1 (C24) [mitochondrion] + mannose-1D-myo-inositol 1-phosphate [mitochondrion] | several | - | ISC1 | -
r_0627No1: IPS phospholipase C (No1) | H2O [mitochondrion] + mannosylinositol phosphorylceramide A (C26) [mitochondrion] + 1.3228e-05 prot_P40015 [cytoplasm] => ceramide-1 (C26) [mitochondrion] + mannose-1D-myo-inositol 1-phosphate [mitochondrion] | several | - | ISC1 | -
r_0628No1: IPS phospholipase C (No1) | H2O [mitochondrion] + mannosylinositol phosphorylceramide B' (C24) [mitochondrion] + 1.3228e-05 prot_P40015 [cytoplasm] => ceramide-2' (C24) [mitochondrion] + mannose-1D-myo-inositol 1-phosphate [mitochondrion] | several | - | ISC1 | -
r_0629No1: IPS phospholipase C (No1) | H2O [mitochondrion] + mannosylinositol phosphorylceramide B' (C26) [mitochondrion] + 1.3228e-05 prot_P40015 [cytoplasm] => ceramide-2' (C26) [mitochondrion] + mannose-1D-myo-inositol 1-phosphate [mitochondrion] | several | - | ISC1 | -
r_0630No1: IPS phospholipase C (No1) | H2O [mitochondrion] + mannosylinositol phosphorylceramide B (C24) [mitochondrion] + 1.3228e-05 prot_P40015 [cytoplasm] => ceramide-2 (C24) [mitochondrion] + mannose-1D-myo-inositol 1-phosphate [mitochondrion] | several | - | ISC1 | -
r_0631No1: IPS phospholipase C (No1) | H2O [mitochondrion] + mannosylinositol phosphorylceramide B (C26) [mitochondrion] + 1.3228e-05 prot_P40015 [cytoplasm] => ceramide-2 (C26) [mitochondrion] + mannose-1D-myo-inositol 1-phosphate [mitochondrion] | several | - | ISC1 | -
r_0632No1: IPS phospholipase C (No1) | H2O [mitochondrion] + mannosylinositol phosphorylceramide C (C24) [mitochondrion] + 1.3228e-05 prot_P40015 [cytoplasm] => ceramide-3 (C24) [mitochondrion] + mannose-1D-myo-inositol 1-phosphate [mitochondrion] | several | - | ISC1 | -
r_0633No1: IPS phospholipase C (No1) | H2O [mitochondrion] + mannosylinositol phosphorylceramide C (C26) [mitochondrion] + 1.3228e-05 prot_P40015 [cytoplasm] => ceramide-3 (C26) [mitochondrion] + mannose-1D-myo-inositol 1-phosphate [mitochondrion] | several | - | ISC1 | -
r_0634No1: IPS phospholipase C (No1) | H2O [mitochondrion] + mannosylinositol phosphorylceramide D (C24) [mitochondrion] + 1.3228e-05 prot_P40015 [cytoplasm] => ceramide-4 (C24) [mitochondrion] + mannose-1D-myo-inositol 1-phosphate [mitochondrion] | several | - | ISC1 | -
r_0635No1: IPS phospholipase C (No1) | H2O [mitochondrion] + mannosylinositol phosphorylceramide D (C26) [mitochondrion] + 1.3228e-05 prot_P40015 [cytoplasm] => ceramide-4 (C26) [mitochondrion] + mannose-1D-myo-inositol 1-phosphate [mitochondrion] | several | - | ISC1 | -
r_0636No1: IPS phospholipase C (No1) | H2O [mitochondrion] + inositol phosphomannosylinositol phosphoceramide A (C24) [mitochondrion] + 1.3228e-05 prot_P40015 [cytoplasm] => ceramide-1 (C24) [mitochondrion] + mannose-(1D-myo-inositol 1-phosphate)2 [mitochondrion] | several | - | ISC1 | -
r_0637No1: IPS phospholipase C (No1) | H2O [mitochondrion] + inositol phosphomannosylinositol phosphoceramide A (C26) [mitochondrion] + 1.3228e-05 prot_P40015 [cytoplasm] => ceramide-1 (C26) [mitochondrion] + mannose-(1D-myo-inositol 1-phosphate)2 [mitochondrion] | several | - | ISC1 | -
r_0638No1: IPS phospholipase C (No1) | H2O [mitochondrion] + inositol phosphomannosylinositol phosphoceramide B' (C24) [mitochondrion] + 1.3228e-05 prot_P40015 [cytoplasm] => ceramide-2' (C24) [mitochondrion] + mannose-(1D-myo-inositol 1-phosphate)2 [mitochondrion] | several | - | ISC1 | -
r_0639No1: IPS phospholipase C (No1) | H2O [mitochondrion] + inositol phosphomannosylinositol phosphoceramide B' (C26) [mitochondrion] + 1.3228e-05 prot_P40015 [cytoplasm] => ceramide-2' (C26) [mitochondrion] + mannose-(1D-myo-inositol 1-phosphate)2 [mitochondrion] | several | - | ISC1 | -
r_0640No1: IPS phospholipase C (No1) | H2O [mitochondrion] + inositol phosphomannosylinositol phosphoceramide B (C24) [mitochondrion] + 1.3228e-05 prot_P40015 [cytoplasm] => ceramide-2 (C24) [mitochondrion] + mannose-(1D-myo-inositol 1-phosphate)2 [mitochondrion] | several | - | ISC1 | -
r_0641No1: IPS phospholipase C (No1) | H2O [mitochondrion] + inositol phosphomannosylinositol phosphoceramide B (C26) [mitochondrion] + 1.3228e-05 prot_P40015 [cytoplasm] => ceramide-2 (C26) [mitochondrion] + mannose-(1D-myo-inositol 1-phosphate)2 [mitochondrion] | several | - | ISC1 | -
r_0642No1: IPS phospholipase C (No1) | H2O [mitochondrion] + inositol phosphomannosylinositol phosphoceramide C (C24) [mitochondrion] + 1.3228e-05 prot_P40015 [cytoplasm] => ceramide-3 (C24) [mitochondrion] + mannose-(1D-myo-inositol 1-phosphate)2 [mitochondrion] | several | - | ISC1 | -
r_0643No1: IPS phospholipase C (No1) | H2O [mitochondrion] + inositol phosphomannosylinositol phosphoceramide C (C26) [mitochondrion] + 1.3228e-05 prot_P40015 [cytoplasm] => ceramide-3 (C26) [mitochondrion] + mannose-(1D-myo-inositol 1-phosphate)2 [mitochondrion] | several | - | ISC1 | -
r_0644No1: IPS phospholipase C (No1) | H2O [mitochondrion] + inositol phosphomannosylinositol phosphoceramide D (C24) [mitochondrion] + 1.3228e-05 prot_P40015 [cytoplasm] => ceramide-4 (C24) [mitochondrion] + mannose-(1D-myo-inositol 1-phosphate)2 [mitochondrion] | several | - | ISC1 | -
r_0645No1: IPS phospholipase C (No1) | H2O [mitochondrion] + inositol phosphomannosylinositol phosphoceramide D (C26) [mitochondrion] + 1.3228e-05 prot_P40015 [cytoplasm] => ceramide-4 (C26) [mitochondrion] + mannose-(1D-myo-inositol 1-phosphate)2 [mitochondrion] | several | - | ISC1 | -
r_0646No1: IPS phospholipase C (No1) | H2O [endoplasmic reticulum] + inositol-P-ceramide A (C24) [endoplasmic reticulum] + 1.3228e-05 prot_P40015 [cytoplasm] => 1D-myo-inositol 1-phosphate [endoplasmic reticulum] + ceramide-1 (C24) [endoplasmic reticulum] | several | - | ISC1 | -
r_0647No1: IPS phospholipase C (No1) | H2O [endoplasmic reticulum] + inositol-P-ceramide A (C26) [endoplasmic reticulum] + 1.3228e-05 prot_P40015 [cytoplasm] => 1D-myo-inositol 1-phosphate [endoplasmic reticulum] + ceramide-1 (C26) [endoplasmic reticulum] | several | - | ISC1 | -
r_0648No1: IPS phospholipase C (No1) | H2O [endoplasmic reticulum] + inositol-P-ceramide B' (C24) [endoplasmic reticulum] + 1.3228e-05 prot_P40015 [cytoplasm] => 1D-myo-inositol 1-phosphate [endoplasmic reticulum] + ceramide-2' (C24) [endoplasmic reticulum] | several | - | ISC1 | -
r_0649No1: IPS phospholipase C (No1) | H2O [endoplasmic reticulum] + inositol-P-ceramide B' (C26) [endoplasmic reticulum] + 1.3228e-05 prot_P40015 [cytoplasm] => 1D-myo-inositol 1-phosphate [endoplasmic reticulum] + ceramide-2' (C26) [endoplasmic reticulum] | several | - | ISC1 | -
r_0650No1: IPS phospholipase C (No1) | H2O [endoplasmic reticulum] + inositol-P-ceramide B (C24) [endoplasmic reticulum] + 1.3228e-05 prot_P40015 [cytoplasm] => 1D-myo-inositol 1-phosphate [endoplasmic reticulum] + ceramide-2 (C24) [endoplasmic reticulum] | several | - | ISC1 | -
r_0651No1: IPS phospholipase C (No1) | H2O [endoplasmic reticulum] + inositol-P-ceramide B (C26) [endoplasmic reticulum] + 1.3228e-05 prot_P40015 [cytoplasm] => 1D-myo-inositol 1-phosphate [endoplasmic reticulum] + ceramide-2 (C26) [endoplasmic reticulum] | several | - | ISC1 | -
r_0652No1: IPS phospholipase C (No1) | H2O [endoplasmic reticulum] + inositol-P-ceramide C (C24) [endoplasmic reticulum] + 1.3228e-05 prot_P40015 [cytoplasm] => 1D-myo-inositol 1-phosphate [endoplasmic reticulum] + ceramide-3 (C24) [endoplasmic reticulum] | several | - | ISC1 | -
r_0653No1: IPS phospholipase C (No1) | H2O [endoplasmic reticulum] + inositol-P-ceramide C (C26) [endoplasmic reticulum] + 1.3228e-05 prot_P40015 [cytoplasm] => 1D-myo-inositol 1-phosphate [endoplasmic reticulum] + ceramide-3 (C26) [endoplasmic reticulum] | several | - | ISC1 | -
r_0654No1: IPS phospholipase C (No1) | H2O [endoplasmic reticulum] + inositol-P-ceramide D (C24) [endoplasmic reticulum] + 1.3228e-05 prot_P40015 [cytoplasm] => 1D-myo-inositol 1-phosphate [endoplasmic reticulum] + ceramide-4 (C24) [endoplasmic reticulum] | several | - | ISC1 | -
r_0655No1: IPS phospholipase C (No1) | H2O [endoplasmic reticulum] + inositol-P-ceramide D (C26) [endoplasmic reticulum] + 1.3228e-05 prot_P40015 [cytoplasm] => 1D-myo-inositol 1-phosphate [endoplasmic reticulum] + ceramide-4 (C26) [endoplasmic reticulum] | several | - | ISC1 | -
arm_r_0993: serine palmitotransferase (arm) | L-serine + palmitoyl-CoA => pmet_r_0993 | endoplasmic reticulum | - | (TSC3 and LCB2 and LCB1) or (LCB2 and LCB1) | -
r_0993No1: serine palmitotransferase (No1) | pmet_r_0993 [endoplasmic reticulum] + 0.0040433 prot_P25045 [cytoplasm] + 0.0040433 prot_P40970 [cytoplasm] + 0.0040433 prot_Q3E790 [cytoplasm] => 3-ketosphinganine [endoplasmic reticulum] + CO2 [endoplasmic reticulum] + CoA [endoplasmic reticulum] | several | - | TSC3 and LCB2 and LCB1 | -
r_0041No1: 3-dehydrosphinganine reductase (No1) | 3-ketosphinganine [endoplasmic reticulum] + 2 H+ [endoplasmic reticulum] + NADPH [endoplasmic reticulum] + 0.00025961 prot_P38342 [cytoplasm] => NADP(+) [endoplasmic reticulum] + sphinganine [endoplasmic reticulum] | several | - | TSC10 | -
r_0993No2: serine palmitotransferase (No2) | pmet_r_0993 [endoplasmic reticulum] + 0.0040433 prot_P25045 [cytoplasm] + 0.0040433 prot_P40970 [cytoplasm] => 3-ketosphinganine [endoplasmic reticulum] + CO2 [endoplasmic reticulum] + CoA [endoplasmic reticulum] | several | - | LCB2 and LCB1 | -

Genes: TSC10, SUR2, LAG1, LIP1, LAC1, YPC1, YDC1, ISC1, DPL1, TSC3, LCB2, LCB1, LCB3, YSR3, LCB5, LCB4